Terpenoid backbone biosynthesis - Sphingomonas hengshuiensis
KEGG pathway sphi00900
Organism: Sphingomonas hengshuiensis (Prokaryotes > Bacteria > Alphaproteobacteria > Sphingomonas)
Genes are placed on KEGG's reference pathway by orthology. The organism may not use every step.
Class: Metabolism > Metabolism of terpenoids and polyketides

Terpenoids, also known as isoprenoids, are a large class of natural products consisting of isoprene (C5) units. There are two biosynthetic pathways, the mevalonate pathway and the non-mevalonate pathway or the MEP/DOXP pathway, for the terpenoid building blocks: isopentenyl diphosphate (IPP) and dimethylallyl diphosphate (DMAPP). The action of prenyltransferases then generates higher-order building blocks: geranyl diphosphate (GPP), farsenyl diphosphate (FPP), and geranylgeranyl diphosphate (GGPP), which are the precursors of monoterpenoids (C10), sesquiterpenoids (C15), and diterpenoids (C20), respectively. Condensation of these building blocks gives rise to the precursors of sterols (C30) and carotenoids (C40). The MEP/DOXP pathway is absent in higher animals and fungi, but in green plants the MEP/DOXP and mevalonate pathways co-exist in separate cellular compartments. The MEP/DOXP pathway, operating in the plastids, is responsible for the formation of essential oil monoterpenes and linalyl acetate, some sesquiterpenes, diterpenes, and carotenoids and phytol. The mevalonate pathway, operating in the cytosol, gives rise to triterpenes, sterols, and most sesquiterpenes.

C5 isoprenoid biosynthesis, non-mevalonate pathway (module M00096, partly present):
1) D-Glyceraldehyde 3-phosphate + Pyruvate <=> 1-Deoxy-D-xylulose 5-phosphate. Pyruvate + D-Glyceraldehyde 3-phosphate <=> 1-Deoxy-D-xylulose 5-phosphate + CO2 (R05636, EC 2.2.1.7). Catalysed by 1-deoxy-D-xylulose-5-phosphate synthase: TS85_12485.
2) 1-Deoxy-D-xylulose 5-phosphate => 2-C-Methyl-D-erythritol 4-phosphate. 2-C-Methyl-D-erythritol 4-phosphate + NADP+ <=> 1-Deoxy-D-xylulose 5-phosphate + NADPH + H+ (R05688, EC 1.1.1.267). Catalysed by 1-deoxy-D-xylulose-5-phosphate reductoisomerase: TS85_07165.
3) 2-C-Methyl-D-erythritol 4-phosphate => 4-(Cytidine 5'-diphospho)-2-C-methyl-D-erythritol. 2-C-Methyl-D-erythritol 4-phosphate + CTP <=> 4-(Cytidine 5'-diphospho)-2-C-methyl-D-erythritol + Diphosphate (R05633, EC 2.7.7.60). Catalysed by 2-C-methyl-D-erythritol 4-phosphate cytidylyltransferase / 2-C-methyl-D-erythritol 2,4-cyclodiphosphate synthase: ispDF (TS85_07320).
4) 4-(Cytidine 5'-diphospho)-2-C-methyl-D-erythritol => 2-Phospho-4-(cytidine 5'-diphospho)-2-C-methyl-D-erythritol. 4-(Cytidine 5'-diphospho)-2-C-methyl-D-erythritol + ATP <=> 2-Phospho-4-(cytidine 5'-diphospho)-2-C-methyl-D-erythritol + ADP (R05634, EC 2.7.1.148). Catalysed by 4-diphosphocytidyl-2-C-methyl-D-erythritol kinase: TS85_06110.
5) 2-Phospho-4-(cytidine 5'-diphospho)-2-C-methyl-D-erythritol => 2-C-Methyl-D-erythritol 2,4-cyclodiphosphate. 2-Phospho-4-(cytidine 5'-diphospho)-2-C-methyl-D-erythritol <=> 2-C-Methyl-D-erythritol 2,4-cyclodiphosphate + CMP (R05637, EC 4.6.1.12). Catalysed by 2-C-methyl-D-erythritol 4-phosphate cytidylyltransferase / 2-C-methyl-D-erythritol 2,4-cyclodiphosphate synthase: ispDF.
6) 2-C-Methyl-D-erythritol 2,4-cyclodiphosphate => 1-Hydroxy-2-methyl-2-butenyl 4-diphosphate. 2-C-Methyl-D-erythritol 2,4-cyclodiphosphate + 2 Reduced ferredoxin <=> 1-Hydroxy-2-methyl-2-butenyl 4-diphosphate + H2O + 2 Oxidized ferredoxin (R08689, EC 1.17.7.1). Catalysed by (E)-4-hydroxy-3-methylbut-2-enyl-diphosphate synthase: TS85_16335. Alternatively: 1-Hydroxy-2-methyl-2-butenyl 4-diphosphate + H2O + Oxidized flavodoxin <=> 2-C-Methyl-D-erythritol 2,4-cyclodiphosphate + Reduced flavodoxin (R10859, EC 1.17.7.3). Catalysed by (E)-4-hydroxy-3-methylbut-2-enyl-diphosphate synthase: TS85_16335.
7) 1-Hydroxy-2-methyl-2-butenyl 4-diphosphate => Isopentenyl diphosphate. 1-Hydroxy-2-methyl-2-butenyl 4-diphosphate + 2 Reduced ferredoxin + 2 H+ <=> Isopentenyl diphosphate + 2 Oxidized ferredoxin + H2O (R05884, EC 1.17.7.4). Catalysed by 4-hydroxy-3-methylbut-2-en-1-yl diphosphate reductase: ispH (TS85_02525), TS85_22855.
8) Isopentenyl diphosphate <=> Dimethylallyl diphosphate. Reaction R01123. No gene is listed for this step.

C10-C20 isoprenoid biosynthesis, bacteria (module M00364, partly present):
1) Dimethylallyl diphosphate + Isopentenyl diphosphate => Geranyl diphosphate. Dimethylallyl diphosphate + Isopentenyl diphosphate <=> Diphosphate + Geranyl diphosphate (R01658, EC 2.5.1.1). Catalysed by farnesyl diphosphate synthase: TS85_16025; geranylgeranyl diphosphate synthase, type II: TS85_04280.
2) Geranyl diphosphate + Isopentenyl diphosphate => trans,trans-Farnesyl diphosphate. Geranyl diphosphate + Isopentenyl diphosphate <=> Diphosphate + trans,trans-Farnesyl diphosphate (R02003, EC 2.5.1.10). Catalysed by farnesyl diphosphate synthase: TS85_16025; geranylgeranyl diphosphate synthase, type II: TS85_04280.
3) trans,trans-Farnesyl diphosphate + Isopentenyl diphosphate => Geranylgeranyl diphosphate. trans,trans-Farnesyl diphosphate + Isopentenyl diphosphate <=> Diphosphate + Geranylgeranyl diphosphate (R02061, EC 2.5.1.29). Catalysed by geranylgeranyl diphosphate synthase, type II: TS85_04280.

Further reactions:
Acetyl-CoA <=> Acetoacetyl-CoA. 2 Acetyl-CoA <=> CoA + Acetoacetyl-CoA (R00238, EC 2.3.1.16, 2.3.1.9). Catalysed by acetyl-CoA C-acetyltransferase: TS85_02645, TS85_06240, TS85_02740, TS85_04565, TS85_18170.
1-Hydroxy-2-methyl-2-butenyl 4-diphosphate => Dimethylallyl diphosphate. Dimethylallyl diphosphate + 2 Oxidized ferredoxin + H2O <=> 1-Hydroxy-2-methyl-2-butenyl 4-diphosphate + 2 Reduced ferredoxin + 2 H+ (R08210, EC 1.17.7.4). Catalysed by 4-hydroxy-3-methylbut-2-en-1-yl diphosphate reductase: ispH, TS85_22855.
trans,trans-Farnesyl diphosphate => di-trans,poly-cis-Undecaprenyl diphosphate. trans,trans-Farnesyl diphosphate + 8 Isopentenyl diphosphate <=> di-trans,poly-cis-Undecaprenyl diphosphate + 8 Diphosphate (R06447, EC 2.5.1.31). Catalysed by undecaprenyl diphosphate synthase: TS85_07155.
trans,trans-Farnesyl diphosphate => all-trans-Octaprenyl diphosphate. trans,trans-Farnesyl diphosphate + 5 Isopentenyl diphosphate <=> all-trans-Octaprenyl diphosphate + 5 Diphosphate (R09248, EC 2.5.1.90). Catalysed by octaprenyl-diphosphate synthase: TS85_17985.
Geranylgeranyl diphosphate => Phytyl diphosphate. Geranylgeranyl diphosphate + 3 H+ + 3 NADPH <=> Phytyl diphosphate + 3 NADP+ (R02063, EC 1.3.1.83). Catalysed by geranylgeranyl diphosphate/geranylgeranyl-bacteriochlorophyllide a reductase: TS85_23035.
